# Mucin type O-glycan biosynthesis - Xenia sp. Carnegie-2017 (soft corals)
KEGG pathway xen00512
Organism: Xenia sp. Carnegie-2017 (soft corals) (Eukaryotes > Animals > other Eumetazoa > Cnidarians)
Genes are placed on KEGG's reference pathway by orthology. The organism may not use every step.
Only part of this genome's gene assignments is listed here.
Class: Metabolism > Glycan biosynthesis and metabolism

O-glycan biosynthesis, mucin type core (module M00056, partly present)
1. [Protein]-L-serine + UDP-N-acetyl-D-galactosamine => Tn antigen. UDP-N-acetyl-D-galactosamine + [Protein]-L-serine <=> UDP + Tn antigen (R05907, EC 2.4.1.41). Catalysed by polypeptide N-acetylgalactosaminyltransferase: 124440288.
2. Tn antigen => Thomsen-Friedenreich antigen. UDP-D-galactose + Tn antigen <=> UDP + Thomsen-Friedenreich antigen (R05908, EC 2.4.1.122). Catalysed by glycoprotein-N-acetylgalactosamine 3-beta-galactosyltransferase: 124436390.
3. Thomsen-Friedenreich antigen => (Gal)1 (GalNAc)1 (GlcNAc)1 (Ser/Thr)1. UDP-N-acetyl-D-glucosamine + Thomsen-Friedenreich antigen <=> UDP + G00025 (R05912, EC 2.4.1.102). Catalysed by beta-1,3-galactosyl-O-glycosyl-glycoprotein beta-1,6-N-acetylglucosaminyltransferase: 124435679.
4. From the product of step 1: Tn antigen => (GalNAc)1 (GlcNAc)1 (Ser/Thr)1. Reaction R05909.
5. (GalNAc)1 (GlcNAc)1 (Ser/Thr)1 => (GalNAc)1 (GlcNAc)2 (Ser/Thr)1. Reaction R05915.
6. From the product of step 1: Tn antigen => (GalNAc)1 (GlcNAc)1 (Ser/Thr)1. UDP-N-acetyl-D-glucosamine + Tn antigen <=> UDP + G00031 (R05910, EC 2.4.1.102). Catalysed by beta-1,3-galactosyl-O-glycosyl-glycoprotein beta-1,6-N-acetylglucosaminyltransferase: 124435679.
